Organism: Hymenobacter sediminicola. Proteins placed by automatic annotation (unreviewed entries).

Other members. Genes: lspA (H4317_00160, A0A7G7W7D9)

Pathway: lipoprotein biosynthesis (signal peptide cleavage) (protein modification) in Hymenobacter sediminicola.
